Organism: Oryza sativa Indica Group
Source: PlantRegMap (part 5 of 8)
Method: promoter scan with the factor's binding motif, no further support

Genes with the motif in their promoter, continued:
BGIOSGA019685, BGIOSGA003522, BGIOSGA013478, BGIOSGA024893, BGIOSGA025711, BGIOSGA003602, BGIOSGA038562, BGIOSGA034446, BGIOSGA040084, BGIOSGA016755, BGIOSGA024587, BGIOSGA000525, BGIOSGA011901, BGIOSGA029029, BGIOSGA002495, BGIOSGA036271, BGIOSGA032351, BGIOSGA022897, BGIOSGA002241, BGIOSGA016745, BGIOSGA014586, BGIOSGA001749, BGIOSGA010205, BGIOSGA015877, BGIOSGA009155,
BGIOSGA000246, BGIOSGA003896, BGIOSGA012838, BGIOSGA007785, BGIOSGA001877, BGIOSGA000604, BGIOSGA037295, BGIOSGA019855, BGIOSGA006073, BGIOSGA038409, BGIOSGA026095, BGIOSGA022989, BGIOSGA002683, BGIOSGA008436, BGIOSGA017959, BGIOSGA015137, BGIOSGA013064, BGIOSGA020560, BGIOSGA026807, BGIOSGA002940, BGIOSGA020855, BGIOSGA025172, BGIOSGA022480, BGIOSGA016460, BGIOSGA009935,
BGIOSGA000399, BGIOSGA016972, BGIOSGA005215, BGIOSGA034282, BGIOSGA040470, BGIOSGA024615, BGIOSGA005357, BGIOSGA026035, BGIOSGA032966, BGIOSGA020284, BGIOSGA023286, BGIOSGA019494, BGIOSGA034527, BGIOSGA023834, BGIOSGA026027, BGIOSGA014188, BGIOSGA008525, BGIOSGA013116, BGIOSGA004869, BGIOSGA019111, BGIOSGA039901, BGIOSGA037620, BGIOSGA007127, BGIOSGA024110, BGIOSGA000319,
BGIOSGA005044, BGIOSGA007733, BGIOSGA032887, BGIOSGA000610, BGIOSGA013849, BGIOSGA031025, BGIOSGA012259, BGIOSGA004261, BGIOSGA006216, BGIOSGA009781, BGIOSGA029218, BGIOSGA033137, BGIOSGA015052, BGIOSGA035427, BGIOSGA011896, BGIOSGA022306, BGIOSGA005057, BGIOSGA001080, BGIOSGA035391, BGIOSGA007186, BGIOSGA007442, BGIOSGA009107, BGIOSGA037164, BGIOSGA022243, BGIOSGA011775,
BGIOSGA013952, BGIOSGA006656, BGIOSGA027308, BGIOSGA011239, BGIOSGA023016, BGIOSGA010314, BGIOSGA032207, BGIOSGA036569, BGIOSGA020370, BGIOSGA001353, BGIOSGA029210, BGIOSGA000540, BGIOSGA027059, BGIOSGA030831, BGIOSGA032205, BGIOSGA005677, BGIOSGA007188, BGIOSGA021614, BGIOSGA024861, BGIOSGA007035, BGIOSGA017064, BGIOSGA032543, BGIOSGA015395, BGIOSGA036999, BGIOSGA013504,
BGIOSGA004709, BGIOSGA006941, BGIOSGA010922, BGIOSGA029883, BGIOSGA031358, BGIOSGA006648, BGIOSGA028482, BGIOSGA023817, BGIOSGA014983, BGIOSGA011494, BGIOSGA019763, BGIOSGA010286, BGIOSGA027015, BGIOSGA006299, BGIOSGA005929, BGIOSGA005589, BGIOSGA018918, BGIOSGA016611, BGIOSGA007569, BGIOSGA032179, BGIOSGA010772, BGIOSGA032173, BGIOSGA002801, BGIOSGA015684, BGIOSGA019101,
BGIOSGA016775, BGIOSGA034108, BGIOSGA009439, BGIOSGA026997, BGIOSGA024567, BGIOSGA032704, BGIOSGA026034, BGIOSGA021871, BGIOSGA001974, BGIOSGA010087, BGIOSGA030210, BGIOSGA021729, BGIOSGA031535, BGIOSGA033432, BGIOSGA000404, BGIOSGA005746, BGIOSGA016672, BGIOSGA011724, BGIOSGA009265, BGIOSGA021661, BGIOSGA006265, BGIOSGA034243, BGIOSGA005371, BGIOSGA008434, BGIOSGA002599,
BGIOSGA022023, BGIOSGA001005, BGIOSGA021136, BGIOSGA004015, BGIOSGA013498, BGIOSGA030817, BGIOSGA007353, BGIOSGA011470, BGIOSGA005456, BGIOSGA009822, BGIOSGA017340, BGIOSGA001741, BGIOSGA035161, BGIOSGA034072, BGIOSGA008657, BGIOSGA035418, BGIOSGA031913, BGIOSGA013646, BGIOSGA000551, BGIOSGA028622, BGIOSGA009542, BGIOSGA025671, BGIOSGA021768, BGIOSGA025053, BGIOSGA010141,
BGIOSGA004978, BGIOSGA006947, BGIOSGA037825, BGIOSGA031252, BGIOSGA018505, BGIOSGA006576, BGIOSGA003230, BGIOSGA023823, BGIOSGA010322, BGIOSGA013881, BGIOSGA020638, BGIOSGA005822, BGIOSGA035088, BGIOSGA019275, BGIOSGA014056, BGIOSGA020263, BGIOSGA019677, BGIOSGA035927, BGIOSGA025356, BGIOSGA040645, BGIOSGA031612, BGIOSGA007264, BGIOSGA024289, BGIOSGA032278, BGIOSGA025435,
BGIOSGA011649, BGIOSGA000822, BGIOSGA013986, BGIOSGA001573, BGIOSGA016804, BGIOSGA017425, BGIOSGA031368, BGIOSGA005843, BGIOSGA005696, BGIOSGA008382, BGIOSGA034845, BGIOSGA004120, BGIOSGA008672, BGIOSGA004769, BGIOSGA018879, BGIOSGA000909, BGIOSGA029297, BGIOSGA018536, BGIOSGA032535, BGIOSGA016433, BGIOSGA027495, BGIOSGA030901, BGIOSGA009960, BGIOSGA008989, BGIOSGA033955,
BGIOSGA023844, BGIOSGA003964, BGIOSGA009252, BGIOSGA018596, BGIOSGA000502, BGIOSGA018547, BGIOSGA016799, BGIOSGA016196, BGIOSGA021535, BGIOSGA017433, BGIOSGA033489, BGIOSGA021463, BGIOSGA000969, BGIOSGA022449, BGIOSGA026584, BGIOSGA038490, BGIOSGA037676, BGIOSGA010906, BGIOSGA035824, BGIOSGA031576, BGIOSGA007073, BGIOSGA027713, BGIOSGA035250, BGIOSGA009493, BGIOSGA009748,
BGIOSGA034599, BGIOSGA037317, BGIOSGA024941, BGIOSGA015989, BGIOSGA006765, BGIOSGA015090, BGIOSGA009055, BGIOSGA021664, BGIOSGA009850, BGIOSGA024278, BGIOSGA016937, BGIOSGA034542, BGIOSGA028512, BGIOSGA004385, BGIOSGA037096, BGIOSGA034663, BGIOSGA005478, BGIOSGA001231, BGIOSGA003904, BGIOSGA025127, BGIOSGA008417, BGIOSGA014312, BGIOSGA004928, BGIOSGA017850, BGIOSGA003433,
BGIOSGA000850, BGIOSGA032727, BGIOSGA001419, BGIOSGA025196, BGIOSGA032783, BGIOSGA000177, BGIOSGA033250, BGIOSGA007417, BGIOSGA012964, BGIOSGA010299, BGIOSGA002160, BGIOSGA033230, BGIOSGA006787, BGIOSGA021801, BGIOSGA029984, BGIOSGA009085, BGIOSGA008162, BGIOSGA015291, BGIOSGA002896, BGIOSGA015309, BGIOSGA015878, BGIOSGA013837, BGIOSGA016643, BGIOSGA023811, BGIOSGA037054,
BGIOSGA029205, BGIOSGA001441, BGIOSGA021058, BGIOSGA000002, BGIOSGA031846, BGIOSGA031409, BGIOSGA030496, BGIOSGA022988, BGIOSGA035009, BGIOSGA002122, BGIOSGA023742, BGIOSGA003787, BGIOSGA022624, BGIOSGA003570, BGIOSGA030064, BGIOSGA012888, BGIOSGA027293, BGIOSGA018778, BGIOSGA024353, BGIOSGA026438, BGIOSGA029733, BGIOSGA038071, BGIOSGA020646, BGIOSGA001256, BGIOSGA000046,
BGIOSGA015412, BGIOSGA029699, BGIOSGA025438, BGIOSGA020732, BGIOSGA011228, BGIOSGA033036, BGIOSGA002118, BGIOSGA020384, BGIOSGA010305, BGIOSGA013457, BGIOSGA026400, BGIOSGA000853, BGIOSGA011233, BGIOSGA016625, BGIOSGA021047, BGIOSGA007247, BGIOSGA040507, BGIOSGA008278, BGIOSGA021958, BGIOSGA024892, BGIOSGA020448, BGIOSGA037468, BGIOSGA001751, BGIOSGA021630, BGIOSGA019256,
BGIOSGA028921, BGIOSGA028423, BGIOSGA004816, BGIOSGA013627, BGIOSGA039165, BGIOSGA028976, BGIOSGA003034, BGIOSGA021039, BGIOSGA011283, BGIOSGA025433, BGIOSGA019191, BGIOSGA009831, BGIOSGA034652, BGIOSGA014752, BGIOSGA008980, BGIOSGA019730, BGIOSGA040557, BGIOSGA015381, BGIOSGA027436, BGIOSGA003391, BGIOSGA027435, BGIOSGA021910, BGIOSGA005758, BGIOSGA032448, BGIOSGA031173,
BGIOSGA006415, BGIOSGA031817, BGIOSGA029353, BGIOSGA010555, BGIOSGA015299, BGIOSGA002418, BGIOSGA028330, BGIOSGA030111, BGIOSGA009444, BGIOSGA030172, BGIOSGA037634, BGIOSGA002486, BGIOSGA029575, BGIOSGA006075, BGIOSGA011951, BGIOSGA032830, BGIOSGA008107, BGIOSGA030376, BGIOSGA035395, BGIOSGA018022, BGIOSGA011786, BGIOSGA016493, BGIOSGA030416, BGIOSGA009759, BGIOSGA013435,
BGIOSGA033029, BGIOSGA033837, BGIOSGA025512, BGIOSGA023737, BGIOSGA005647, BGIOSGA006903, BGIOSGA008513, BGIOSGA033405, BGIOSGA037438, BGIOSGA028485, BGIOSGA001223, BGIOSGA036017, BGIOSGA029055, BGIOSGA012430, BGIOSGA023584, BGIOSGA012923, BGIOSGA023540, BGIOSGA029070, BGIOSGA026149, BGIOSGA028676, BGIOSGA020773, BGIOSGA015471, BGIOSGA012255, BGIOSGA012487, BGIOSGA028697,
BGIOSGA040534, BGIOSGA025431, BGIOSGA005748, BGIOSGA007030, BGIOSGA001310, BGIOSGA034426, BGIOSGA023411, BGIOSGA026404, BGIOSGA029367, BGIOSGA007001, BGIOSGA003635, BGIOSGA033689, BGIOSGA007975, BGIOSGA031019, BGIOSGA016569, BGIOSGA017489, BGIOSGA034488, BGIOSGA017834, BGIOSGA002530, BGIOSGA018166, BGIOSGA001297, BGIOSGA025486, BGIOSGA000492, BGIOSGA007584, BGIOSGA034803,
BGIOSGA022281, BGIOSGA026950, BGIOSGA010642, BGIOSGA029824, BGIOSGA032620, BGIOSGA027877, BGIOSGA001808, BGIOSGA018803, BGIOSGA020067, BGIOSGA002224, BGIOSGA010274, BGIOSGA037416, BGIOSGA026688, BGIOSGA010881, BGIOSGA005435, BGIOSGA017984, BGIOSGA029577, BGIOSGA033401, BGIOSGA032507, BGIOSGA033802, BGIOSGA029008, BGIOSGA022268, BGIOSGA011548, BGIOSGA008888, BGIOSGA012287,
BGIOSGA021594, BGIOSGA014109, BGIOSGA008798, BGIOSGA013782, BGIOSGA009224, BGIOSGA022253, BGIOSGA000227, BGIOSGA007233, BGIOSGA004706, BGIOSGA001283, BGIOSGA029796, BGIOSGA013560, BGIOSGA020903, BGIOSGA028578, BGIOSGA015902, BGIOSGA016429, BGIOSGA014906, BGIOSGA021680, BGIOSGA015149, BGIOSGA032768, BGIOSGA026567, BGIOSGA030804, BGIOSGA019888, BGIOSGA015709, BGIOSGA028772,
BGIOSGA019873, BGIOSGA001670, BGIOSGA012286, BGIOSGA019959, BGIOSGA013834, BGIOSGA018271, BGIOSGA020321, BGIOSGA037206, BGIOSGA023995, BGIOSGA017650, BGIOSGA000140, BGIOSGA027058, BGIOSGA035971, BGIOSGA035013, BGIOSGA016840, BGIOSGA033420, BGIOSGA028210, BGIOSGA035828, BGIOSGA011088, BGIOSGA017042, BGIOSGA002076, BGIOSGA035226, BGIOSGA017835, BGIOSGA040708, BGIOSGA040709,
BGIOSGA011462, BGIOSGA032880, BGIOSGA037150, BGIOSGA024728, BGIOSGA006506, BGIOSGA019744, BGIOSGA035793, BGIOSGA027829, BGIOSGA031088, BGIOSGA022532, BGIOSGA002722, BGIOSGA021982, BGIOSGA011258, BGIOSGA018953, BGIOSGA016377, BGIOSGA013258, BGIOSGA032949, BGIOSGA003733, BGIOSGA011780, BGIOSGA019692, BGIOSGA012148, BGIOSGA020207, BGIOSGA009300, BGIOSGA023065, BGIOSGA032149,
BGIOSGA035841, BGIOSGA017381, BGIOSGA028688, BGIOSGA013870, BGIOSGA008021, BGIOSGA022482, BGIOSGA016568, BGIOSGA030893, BGIOSGA007804, BGIOSGA037366, BGIOSGA023246, BGIOSGA037802, BGIOSGA027885, BGIOSGA023771, BGIOSGA033467, BGIOSGA009172, BGIOSGA004125, BGIOSGA002284, BGIOSGA030000, BGIOSGA026259, BGIOSGA024995, BGIOSGA006919, BGIOSGA030328, BGIOSGA027143, BGIOSGA019141,
BGIOSGA004907, BGIOSGA003591, BGIOSGA026560, BGIOSGA018788, BGIOSGA038748, BGIOSGA007704, BGIOSGA011345, BGIOSGA009240, BGIOSGA020340, BGIOSGA040138, BGIOSGA030188, BGIOSGA035124, BGIOSGA037796, BGIOSGA004367, BGIOSGA010993, BGIOSGA002452, BGIOSGA019851, BGIOSGA014214, BGIOSGA027076, BGIOSGA027564, BGIOSGA029195, BGIOSGA033687, BGIOSGA003613, BGIOSGA033196, BGIOSGA001978,
BGIOSGA025777, BGIOSGA000217, BGIOSGA004257, BGIOSGA001315, BGIOSGA009795, BGIOSGA037068, BGIOSGA035348, BGIOSGA017473, BGIOSGA033673, BGIOSGA023079, BGIOSGA039182, BGIOSGA010667, BGIOSGA029884, BGIOSGA029285, BGIOSGA034797, BGIOSGA020920, BGIOSGA025038, BGIOSGA005560, BGIOSGA002642, BGIOSGA035729, BGIOSGA031297, BGIOSGA000373, BGIOSGA023471, BGIOSGA013541, BGIOSGA017179,
BGIOSGA033469, BGIOSGA022764, BGIOSGA014770, BGIOSGA014208, BGIOSGA003972, BGIOSGA005037, BGIOSGA024513, BGIOSGA035484, BGIOSGA026139, BGIOSGA006015, BGIOSGA014341, BGIOSGA024902, BGIOSGA002550, BGIOSGA036147, BGIOSGA014122, BGIOSGA011138, BGIOSGA019947, BGIOSGA012149, BGIOSGA029975, BGIOSGA034462, BGIOSGA025626, BGIOSGA022928, BGIOSGA012563, BGIOSGA020592, BGIOSGA000549,
BGIOSGA026152, BGIOSGA004420, BGIOSGA024234, BGIOSGA008148, BGIOSGA027894, BGIOSGA005096, BGIOSGA006857, BGIOSGA007982, BGIOSGA026080, BGIOSGA037697, BGIOSGA030132, BGIOSGA004019, BGIOSGA027765, BGIOSGA007330, BGIOSGA033933, BGIOSGA027522, BGIOSGA005519, BGIOSGA014108, BGIOSGA018746, BGIOSGA009007, BGIOSGA022550, BGIOSGA027934, BGIOSGA009299, BGIOSGA006517, BGIOSGA009010,
BGIOSGA007479, BGIOSGA040032, BGIOSGA015124, BGIOSGA033898, BGIOSGA019707, BGIOSGA013348, BGIOSGA037741, BGIOSGA004583, BGIOSGA013846, BGIOSGA002048, BGIOSGA037916, BGIOSGA013647, BGIOSGA004556, BGIOSGA020557, BGIOSGA011979, BGIOSGA020660, BGIOSGA031877, BGIOSGA011781, BGIOSGA021896, BGIOSGA023685, BGIOSGA035236, BGIOSGA015419, BGIOSGA010783, BGIOSGA030467, BGIOSGA036372,
BGIOSGA006184, BGIOSGA022387, BGIOSGA022173, BGIOSGA020976, BGIOSGA012231, BGIOSGA013661, BGIOSGA017575, BGIOSGA019342, BGIOSGA020427, BGIOSGA029072, BGIOSGA010619, BGIOSGA013399, BGIOSGA028838, BGIOSGA019448, BGIOSGA010131, BGIOSGA025742, BGIOSGA034821, BGIOSGA018172, BGIOSGA015749, BGIOSGA034181, BGIOSGA014666, BGIOSGA035255, BGIOSGA009631, BGIOSGA000420, BGIOSGA027715,
BGIOSGA035072, BGIOSGA000920, BGIOSGA039076, BGIOSGA023306, BGIOSGA036566, BGIOSGA011579, BGIOSGA020571, BGIOSGA028510, BGIOSGA020676, BGIOSGA024097, BGIOSGA035529, BGIOSGA034432, BGIOSGA009576, BGIOSGA013226, BGIOSGA004067, BGIOSGA014315, BGIOSGA036574, BGIOSGA020118, BGIOSGA009166, BGIOSGA025639, BGIOSGA013528, BGIOSGA018114, BGIOSGA023407, BGIOSGA030345, BGIOSGA000103,
BGIOSGA011842, BGIOSGA037490, BGIOSGA024832, BGIOSGA001799, BGIOSGA001764, BGIOSGA009774, BGIOSGA019997, BGIOSGA036371, BGIOSGA032921, BGIOSGA030335, BGIOSGA005184, BGIOSGA022323, BGIOSGA037329, BGIOSGA031818, BGIOSGA001476, BGIOSGA015229, BGIOSGA031400, BGIOSGA034557, BGIOSGA027568, BGIOSGA015304, BGIOSGA038479, BGIOSGA019597, BGIOSGA028525, BGIOSGA004026, BGIOSGA023553,
BGIOSGA038338, BGIOSGA003203, BGIOSGA031619, BGIOSGA009692, BGIOSGA021720, BGIOSGA032428, BGIOSGA035898, BGIOSGA009740, BGIOSGA027753, BGIOSGA000417, BGIOSGA030827, BGIOSGA011175, BGIOSGA026733, BGIOSGA013788, BGIOSGA007103, BGIOSGA011059, BGIOSGA038508, BGIOSGA028146, BGIOSGA020543, BGIOSGA020386, BGIOSGA004413, BGIOSGA012538, BGIOSGA005459, BGIOSGA037573, BGIOSGA006529,
BGIOSGA021907, BGIOSGA007942, BGIOSGA035351, BGIOSGA014880, BGIOSGA020895, BGIOSGA009784, BGIOSGA038449, BGIOSGA007751, BGIOSGA003834, BGIOSGA001425, BGIOSGA025339, BGIOSGA002493, BGIOSGA010236, BGIOSGA005391, BGIOSGA034686, BGIOSGA026342, BGIOSGA032453, BGIOSGA000514, BGIOSGA011958, BGIOSGA000289, BGIOSGA008113, BGIOSGA035891, BGIOSGA003202, BGIOSGA033386, BGIOSGA012462,
BGIOSGA035462, BGIOSGA030508, BGIOSGA029792, BGIOSGA030211, BGIOSGA017948, BGIOSGA009683, BGIOSGA009984, BGIOSGA036886, BGIOSGA036020, BGIOSGA012241, BGIOSGA026941, BGIOSGA005876, BGIOSGA032893, BGIOSGA015041, BGIOSGA005242, BGIOSGA032638, BGIOSGA007276, BGIOSGA008530, BGIOSGA016192, BGIOSGA001191, BGIOSGA012930, BGIOSGA019809, BGIOSGA013611, BGIOSGA010560, BGIOSGA010591,
BGIOSGA009266, BGIOSGA036890, BGIOSGA012418, BGIOSGA033395, BGIOSGA006003, BGIOSGA002185, BGIOSGA005823, BGIOSGA007571, BGIOSGA014074, BGIOSGA003918, BGIOSGA030089, BGIOSGA035293, BGIOSGA020651, BGIOSGA029539, BGIOSGA029420, BGIOSGA031129, BGIOSGA005425, BGIOSGA035700, BGIOSGA024579, BGIOSGA038581, BGIOSGA018925, BGIOSGA000537, BGIOSGA024981, BGIOSGA017586, BGIOSGA039256,
BGIOSGA011026, BGIOSGA037750, BGIOSGA011957, BGIOSGA002340, BGIOSGA037957, BGIOSGA007191, BGIOSGA037593, BGIOSGA026739, BGIOSGA035210, BGIOSGA037029, BGIOSGA020192, BGIOSGA016391, BGIOSGA019246, BGIOSGA022965, BGIOSGA024269, BGIOSGA006050, BGIOSGA020703, BGIOSGA022290, BGIOSGA013222, BGIOSGA006062, BGIOSGA004233, BGIOSGA011288, BGIOSGA030281, BGIOSGA009998, BGIOSGA014120,
BGIOSGA014377, BGIOSGA029362, BGIOSGA014723, BGIOSGA004082, BGIOSGA001793, BGIOSGA005192, BGIOSGA009994, BGIOSGA035525, BGIOSGA037084, BGIOSGA013292, BGIOSGA023876, BGIOSGA031979, BGIOSGA000431, BGIOSGA024537, BGIOSGA021194, BGIOSGA008803, BGIOSGA010057, BGIOSGA037690, BGIOSGA025411, BGIOSGA010298, BGIOSGA006118, BGIOSGA029054, BGIOSGA000098, BGIOSGA039630, BGIOSGA033746,
BGIOSGA017382, BGIOSGA008934, BGIOSGA026832, BGIOSGA005010, BGIOSGA028978, BGIOSGA029515, BGIOSGA029231, BGIOSGA000972, BGIOSGA035476, BGIOSGA035050, BGIOSGA019808, BGIOSGA018060, BGIOSGA007948, BGIOSGA027512, BGIOSGA033888, BGIOSGA035002, BGIOSGA019682, BGIOSGA002635, BGIOSGA014168, BGIOSGA012086, BGIOSGA001086, BGIOSGA007044, BGIOSGA000101, BGIOSGA030532, BGIOSGA034226,
BGIOSGA038742, BGIOSGA024914, BGIOSGA036396, BGIOSGA027496, BGIOSGA004468, BGIOSGA013157, BGIOSGA040601, BGIOSGA032281, BGIOSGA001942, BGIOSGA026385, BGIOSGA008040, BGIOSGA000517, BGIOSGA001323, BGIOSGA033870, BGIOSGA018323, BGIOSGA022969, BGIOSGA006824, BGIOSGA024765, BGIOSGA002065, BGIOSGA015921, BGIOSGA009845, BGIOSGA032025, BGIOSGA012112, BGIOSGA011520, BGIOSGA010654,
BGIOSGA035906, BGIOSGA021063, BGIOSGA017503, BGIOSGA001245, BGIOSGA020503, BGIOSGA032990, BGIOSGA006499, BGIOSGA022170, BGIOSGA003658, BGIOSGA033572, BGIOSGA035958, BGIOSGA018133, BGIOSGA011270, BGIOSGA020981, BGIOSGA034172, BGIOSGA024885, BGIOSGA022813, BGIOSGA033034, BGIOSGA006624, BGIOSGA004517, BGIOSGA019938, BGIOSGA004469, BGIOSGA009536, BGIOSGA036742, BGIOSGA036537,
BGIOSGA020251, BGIOSGA012434, BGIOSGA027148, BGIOSGA026327, BGIOSGA023785, BGIOSGA002871, BGIOSGA022346, BGIOSGA015341, BGIOSGA006988, BGIOSGA009430, BGIOSGA034047, BGIOSGA018287, BGIOSGA035199, BGIOSGA004222, BGIOSGA038003, BGIOSGA029868, BGIOSGA003960, BGIOSGA015804, BGIOSGA006531, BGIOSGA005881, BGIOSGA019258, BGIOSGA010778, BGIOSGA024273, BGIOSGA010983, BGIOSGA024254,
BGIOSGA030239, BGIOSGA017035, BGIOSGA013487, BGIOSGA006928, BGIOSGA014743, BGIOSGA029693, BGIOSGA014184, BGIOSGA034405, BGIOSGA029877, BGIOSGA035896, BGIOSGA031027, BGIOSGA017587, BGIOSGA025949, BGIOSGA031394, BGIOSGA035706, BGIOSGA015150, BGIOSGA024542, BGIOSGA020203, BGIOSGA025240, BGIOSGA022361, BGIOSGA003084, BGIOSGA033603, BGIOSGA030865, BGIOSGA012119, BGIOSGA014181,
BGIOSGA000712, BGIOSGA029238, BGIOSGA038504, BGIOSGA006063, BGIOSGA037110, BGIOSGA002180, BGIOSGA038455, BGIOSGA022091, BGIOSGA030055, BGIOSGA031593, BGIOSGA034087, BGIOSGA025142, BGIOSGA033228, BGIOSGA016543, BGIOSGA010501, BGIOSGA012909, BGIOSGA025198, BGIOSGA027574, BGIOSGA019437, BGIOSGA016903, BGIOSGA038759, BGIOSGA029192, BGIOSGA006218, BGIOSGA009699, BGIOSGA032146,
BGIOSGA028804, BGIOSGA000863, BGIOSGA000305, BGIOSGA017491, BGIOSGA021800, BGIOSGA006660, BGIOSGA030297, BGIOSGA011540, BGIOSGA017071, BGIOSGA013135, BGIOSGA004835, BGIOSGA030956, BGIOSGA013400, BGIOSGA004522, BGIOSGA012061, BGIOSGA033077, BGIOSGA033645, BGIOSGA037109, BGIOSGA020430, BGIOSGA011762, BGIOSGA012212, BGIOSGA013574, BGIOSGA026111, BGIOSGA000527, BGIOSGA005338,
BGIOSGA007920, BGIOSGA024202, BGIOSGA013339, BGIOSGA030121, BGIOSGA002477, BGIOSGA026757, BGIOSGA037477, BGIOSGA001724, BGIOSGA031594, BGIOSGA020379, BGIOSGA010244, BGIOSGA017337, BGIOSGA001317, BGIOSGA006356, BGIOSGA022952, BGIOSGA023776, BGIOSGA029047, BGIOSGA004554, BGIOSGA027628, BGIOSGA030594, BGIOSGA028400, BGIOSGA000035, BGIOSGA008879, BGIOSGA027928, BGIOSGA011151,
BGIOSGA019695, BGIOSGA026096, BGIOSGA018387, BGIOSGA032685, BGIOSGA009793, BGIOSGA004054, BGIOSGA024618, BGIOSGA020217, BGIOSGA013767, BGIOSGA035384, BGIOSGA018180, BGIOSGA030514, BGIOSGA002912, BGIOSGA019852, BGIOSGA025874, BGIOSGA036540, BGIOSGA025217, BGIOSGA031048, BGIOSGA032826, BGIOSGA009923, BGIOSGA037771, BGIOSGA027023, BGIOSGA018245, BGIOSGA037413, BGIOSGA006734,
BGIOSGA033883, BGIOSGA016488, BGIOSGA006442, BGIOSGA000721, BGIOSGA006860, BGIOSGA036008, BGIOSGA033279, BGIOSGA003758, BGIOSGA036162, BGIOSGA006968, BGIOSGA013501, BGIOSGA033483, BGIOSGA017106, BGIOSGA008908, BGIOSGA028142, BGIOSGA028568, BGIOSGA029505, BGIOSGA035814, BGIOSGA013878, BGIOSGA023507, BGIOSGA012671, BGIOSGA014729, BGIOSGA019533, BGIOSGA006483, BGIOSGA000024,
BGIOSGA005992, BGIOSGA014784, BGIOSGA022122, BGIOSGA036546, BGIOSGA021670, BGIOSGA016392, BGIOSGA003394, BGIOSGA027539, BGIOSGA000263, BGIOSGA005465, BGIOSGA031622, BGIOSGA024979, BGIOSGA022255, BGIOSGA013679, BGIOSGA030715, BGIOSGA035167, BGIOSGA006512, BGIOSGA000479, BGIOSGA024452, BGIOSGA000760, BGIOSGA019571, BGIOSGA020381, BGIOSGA022904, BGIOSGA019489, BGIOSGA006799,
BGIOSGA031689, BGIOSGA021728, BGIOSGA008035, BGIOSGA010611, BGIOSGA009094, BGIOSGA015185, BGIOSGA020204, BGIOSGA007016, BGIOSGA003269, BGIOSGA019203, BGIOSGA003268, BGIOSGA000072, BGIOSGA001014, BGIOSGA013476, BGIOSGA027326, BGIOSGA012782, BGIOSGA014487, BGIOSGA000685, BGIOSGA031525, BGIOSGA035393, BGIOSGA035269, BGIOSGA025925, BGIOSGA018000, BGIOSGA017983, BGIOSGA003530,
BGIOSGA005988, BGIOSGA031347, BGIOSGA014963, BGIOSGA000110, BGIOSGA032185, BGIOSGA035117, BGIOSGA030833, BGIOSGA005211, BGIOSGA017541, BGIOSGA009429, BGIOSGA017314, BGIOSGA028336, BGIOSGA020180, BGIOSGA037057, BGIOSGA024225, BGIOSGA032078, BGIOSGA012642, BGIOSGA026029, BGIOSGA001459, BGIOSGA010704, BGIOSGA002944, BGIOSGA024983, BGIOSGA011106, BGIOSGA001963, BGIOSGA010733,
BGIOSGA020110, BGIOSGA030007, BGIOSGA011599, BGIOSGA030871, BGIOSGA037659, BGIOSGA003993, BGIOSGA006789, BGIOSGA026236, BGIOSGA030554, BGIOSGA008849, BGIOSGA024378, BGIOSGA015806, BGIOSGA003036, BGIOSGA026926, BGIOSGA004787, BGIOSGA034971, BGIOSGA022386, BGIOSGA007885, BGIOSGA016432, BGIOSGA000771, BGIOSGA001405, BGIOSGA004488, BGIOSGA017241, BGIOSGA039104, BGIOSGA003241,
BGIOSGA015678, BGIOSGA011965, BGIOSGA015235, BGIOSGA027399, BGIOSGA020234, BGIOSGA001330, BGIOSGA008292, BGIOSGA008765, BGIOSGA016845, BGIOSGA023083, BGIOSGA037270, BGIOSGA022886, BGIOSGA030628, BGIOSGA018792, BGIOSGA036986, BGIOSGA031905, BGIOSGA005543, BGIOSGA036306, BGIOSGA024143, BGIOSGA003096, BGIOSGA008638, BGIOSGA001540, BGIOSGA023112, BGIOSGA008696, BGIOSGA034341,
BGIOSGA032811, BGIOSGA015148, BGIOSGA003627, BGIOSGA006615, BGIOSGA003935, BGIOSGA031187, BGIOSGA026971, BGIOSGA009468, BGIOSGA015458, BGIOSGA001230, BGIOSGA004102, BGIOSGA019853, BGIOSGA020367, BGIOSGA004266, BGIOSGA038908, BGIOSGA029267, BGIOSGA025268, BGIOSGA008331, BGIOSGA033940, BGIOSGA006320, BGIOSGA010538, BGIOSGA009149, BGIOSGA036572, BGIOSGA006991, BGIOSGA022317,
BGIOSGA010474, BGIOSGA036960, BGIOSGA029513, BGIOSGA007212, BGIOSGA011801, BGIOSGA004802, BGIOSGA030587, BGIOSGA029384, BGIOSGA021689, BGIOSGA021271, BGIOSGA028655, BGIOSGA000897, BGIOSGA025798, BGIOSGA021213, BGIOSGA006055, BGIOSGA019295, BGIOSGA034767, BGIOSGA037227, BGIOSGA036018, BGIOSGA023833, BGIOSGA005683, BGIOSGA009547, BGIOSGA027878, BGIOSGA033348, BGIOSGA023299,
BGIOSGA006925, BGIOSGA008994, BGIOSGA015975, BGIOSGA003986, BGIOSGA019790, BGIOSGA024117, BGIOSGA007667, BGIOSGA002542, BGIOSGA020681, BGIOSGA031899, BGIOSGA014362, BGIOSGA001498, BGIOSGA001259, BGIOSGA023128, BGIOSGA004452, BGIOSGA014601, BGIOSGA032897, BGIOSGA019068, BGIOSGA024526, BGIOSGA036114, BGIOSGA025228, BGIOSGA034769, BGIOSGA007628, BGIOSGA029694, BGIOSGA032378,
BGIOSGA006738, BGIOSGA028734, BGIOSGA028632, BGIOSGA004456, BGIOSGA005968, BGIOSGA003909, BGIOSGA012050, BGIOSGA028682, BGIOSGA015938, BGIOSGA007041, BGIOSGA023450, BGIOSGA015297, BGIOSGA013926, BGIOSGA025170, BGIOSGA005966, BGIOSGA027201, BGIOSGA036747, BGIOSGA038483, BGIOSGA036292, BGIOSGA034805, BGIOSGA017845, BGIOSGA023888, BGIOSGA020408, BGIOSGA040549, BGIOSGA025741,
BGIOSGA027818, BGIOSGA016962, BGIOSGA009687, BGIOSGA022112, BGIOSGA005285, BGIOSGA018098, BGIOSGA012102, BGIOSGA019080, BGIOSGA011628, BGIOSGA010602, BGIOSGA034418, BGIOSGA011773, BGIOSGA030067, BGIOSGA002339, BGIOSGA032515, BGIOSGA026689, BGIOSGA007770, BGIOSGA026533, BGIOSGA026794, BGIOSGA023936, BGIOSGA005130, BGIOSGA033055, BGIOSGA035869, BGIOSGA004010, BGIOSGA011281,
BGIOSGA016289, BGIOSGA025107, BGIOSGA016034, BGIOSGA006631, BGIOSGA014697, BGIOSGA022657, BGIOSGA015811, BGIOSGA007326, BGIOSGA002329, BGIOSGA020937, BGIOSGA025968, BGIOSGA020086, BGIOSGA025786, BGIOSGA023405, BGIOSGA019081, BGIOSGA028259, BGIOSGA003228, BGIOSGA000214, BGIOSGA032530, BGIOSGA013361, BGIOSGA003346, BGIOSGA004382, BGIOSGA017793, BGIOSGA007540, BGIOSGA020334,
BGIOSGA013249, BGIOSGA009951, BGIOSGA037716, BGIOSGA015959, BGIOSGA008055, BGIOSGA018654, BGIOSGA003098, BGIOSGA025063, BGIOSGA039737, BGIOSGA013801, BGIOSGA020224, BGIOSGA014913, BGIOSGA036660, BGIOSGA005373, BGIOSGA021448, BGIOSGA023904, BGIOSGA032536, BGIOSGA027647, BGIOSGA026089, BGIOSGA029298, BGIOSGA001331, BGIOSGA028402, BGIOSGA023091, BGIOSGA032074, BGIOSGA013764,
BGIOSGA023480, BGIOSGA012900, BGIOSGA017648, BGIOSGA032797, BGIOSGA032900, BGIOSGA000708, BGIOSGA027651, BGIOSGA026802, BGIOSGA023568, BGIOSGA012985, BGIOSGA007292, BGIOSGA007351, BGIOSGA032243, BGIOSGA030754, BGIOSGA019990, BGIOSGA013630, BGIOSGA031733, BGIOSGA033136, BGIOSGA036247, BGIOSGA029084, BGIOSGA011210, BGIOSGA026506, BGIOSGA029753, BGIOSGA027321, BGIOSGA005028,
BGIOSGA010355, BGIOSGA036526, BGIOSGA001311, BGIOSGA009625, BGIOSGA002410, BGIOSGA008172, BGIOSGA016379, BGIOSGA004694, BGIOSGA019162, BGIOSGA024001, BGIOSGA005836, BGIOSGA022069, BGIOSGA009992, BGIOSGA017335, BGIOSGA003175, BGIOSGA003756, BGIOSGA000009, BGIOSGA036070, BGIOSGA009332, BGIOSGA024007, BGIOSGA020383, BGIOSGA036441, BGIOSGA004427, BGIOSGA023644, BGIOSGA010472,
BGIOSGA012383, BGIOSGA027719, BGIOSGA027927, BGIOSGA008678, BGIOSGA036989, BGIOSGA006823, BGIOSGA014251, BGIOSGA001910, BGIOSGA000743, BGIOSGA021479, BGIOSGA035611, BGIOSGA002365, BGIOSGA034466, BGIOSGA025434, BGIOSGA032904, BGIOSGA012672, BGIOSGA020680, BGIOSGA006208, BGIOSGA028313, BGIOSGA011969, BGIOSGA023111, BGIOSGA010032, BGIOSGA009642, BGIOSGA000495, BGIOSGA033978,
BGIOSGA025432, BGIOSGA038509, BGIOSGA026973, BGIOSGA006262, BGIOSGA020210, BGIOSGA018771, BGIOSGA015197, BGIOSGA023067, BGIOSGA040221, BGIOSGA036201, BGIOSGA009599, BGIOSGA019324, BGIOSGA019052, BGIOSGA009733, BGIOSGA024824, BGIOSGA022575, BGIOSGA002574, BGIOSGA006948, BGIOSGA011174, BGIOSGA020890, BGIOSGA025119, BGIOSGA034241, BGIOSGA004379, BGIOSGA016733, BGIOSGA009840,
BGIOSGA028281, BGIOSGA000557, BGIOSGA007576, BGIOSGA037404, BGIOSGA019120, BGIOSGA007086, BGIOSGA019527, BGIOSGA030649, BGIOSGA029777, BGIOSGA036868, BGIOSGA012916, BGIOSGA034482, BGIOSGA031617, BGIOSGA006788, BGIOSGA008147, BGIOSGA008890, BGIOSGA012692, BGIOSGA005710, BGIOSGA028550, BGIOSGA009120, BGIOSGA026864, BGIOSGA003164, BGIOSGA018506, BGIOSGA035875, BGIOSGA030408,
BGIOSGA010521, BGIOSGA031004, BGIOSGA021471, BGIOSGA029132, BGIOSGA020294, BGIOSGA011262, BGIOSGA007776, BGIOSGA008193, BGIOSGA018401, BGIOSGA026548, BGIOSGA034222, BGIOSGA015996, BGIOSGA012651, BGIOSGA023406, BGIOSGA002654, BGIOSGA030129, BGIOSGA040586, BGIOSGA030823, BGIOSGA031424, BGIOSGA016481, BGIOSGA014252, BGIOSGA013583, BGIOSGA022842, BGIOSGA007582, BGIOSGA032877,
BGIOSGA021018, BGIOSGA026196, BGIOSGA020647, BGIOSGA021719, BGIOSGA028018, BGIOSGA029571, BGIOSGA031511, BGIOSGA003910, BGIOSGA024127, BGIOSGA019912, BGIOSGA033010, BGIOSGA009423, BGIOSGA022429, BGIOSGA023404, BGIOSGA026799, BGIOSGA017839, BGIOSGA021062, BGIOSGA034627, BGIOSGA007520, BGIOSGA001969, BGIOSGA020954, BGIOSGA039034, BGIOSGA036438, BGIOSGA037535, BGIOSGA030251,
BGIOSGA034229, BGIOSGA028826, BGIOSGA004089, BGIOSGA013495, BGIOSGA015079, BGIOSGA005795, BGIOSGA029765, BGIOSGA035902, BGIOSGA023431, BGIOSGA023008, BGIOSGA030837, BGIOSGA029741, BGIOSGA017905, BGIOSGA014557, BGIOSGA032257, BGIOSGA014769, BGIOSGA028880, BGIOSGA005587, BGIOSGA008252, BGIOSGA037600, BGIOSGA001313, BGIOSGA013750, BGIOSGA007963, BGIOSGA040477, BGIOSGA005038,
BGIOSGA016128, BGIOSGA013941, BGIOSGA021485, BGIOSGA039253, BGIOSGA019983, BGIOSGA005499, BGIOSGA003307, BGIOSGA034075, BGIOSGA040386, BGIOSGA020885, BGIOSGA016727, BGIOSGA021708, BGIOSGA001442, BGIOSGA038815, BGIOSGA018544, BGIOSGA019735, BGIOSGA009145, BGIOSGA018772, BGIOSGA033707, BGIOSGA025762, BGIOSGA026827, BGIOSGA026770, BGIOSGA000889, BGIOSGA024107, BGIOSGA024915,
BGIOSGA000563, BGIOSGA012013, BGIOSGA035380, BGIOSGA020358, BGIOSGA001497, BGIOSGA034818, BGIOSGA017654, BGIOSGA013370, BGIOSGA004152, BGIOSGA009693, BGIOSGA031596, BGIOSGA002955, BGIOSGA030707, BGIOSGA003929, BGIOSGA025181, BGIOSGA037277, BGIOSGA023069, BGIOSGA006999, BGIOSGA004765, BGIOSGA009125, BGIOSGA029715, BGIOSGA004150, BGIOSGA021557, BGIOSGA027811, BGIOSGA036993,
BGIOSGA021401, BGIOSGA023423, BGIOSGA035084, BGIOSGA017740, BGIOSGA003085, BGIOSGA005669, BGIOSGA016430, BGIOSGA036474, BGIOSGA002293, BGIOSGA028979, BGIOSGA033425, BGIOSGA002630, BGIOSGA020412, BGIOSGA003934, BGIOSGA036581, BGIOSGA017721, BGIOSGA003455, BGIOSGA016277, BGIOSGA020443, BGIOSGA009063, BGIOSGA001644, BGIOSGA014301, BGIOSGA022917, BGIOSGA026455, BGIOSGA031010,
BGIOSGA024779, BGIOSGA002453, BGIOSGA010644, BGIOSGA007560, BGIOSGA011093, BGIOSGA019805, BGIOSGA036075, BGIOSGA004392, BGIOSGA035988, BGIOSGA005228, BGIOSGA027273, BGIOSGA032241, BGIOSGA031580, BGIOSGA012370, BGIOSGA016147, BGIOSGA020739, BGIOSGA009789, BGIOSGA040483, BGIOSGA027006, BGIOSGA003124, BGIOSGA031743, BGIOSGA037735, BGIOSGA013517, BGIOSGA018683, BGIOSGA006993,
BGIOSGA000633, BGIOSGA020861, BGIOSGA002503, BGIOSGA036358, BGIOSGA031118, BGIOSGA021283, BGIOSGA037909, BGIOSGA034534, BGIOSGA005528, BGIOSGA009702, BGIOSGA018492, BGIOSGA013105, BGIOSGA017606, BGIOSGA007664, BGIOSGA016373, BGIOSGA012145, BGIOSGA015128, BGIOSGA004786, BGIOSGA008995, BGIOSGA010407, BGIOSGA037846, BGIOSGA027025, BGIOSGA007022, BGIOSGA028867, BGIOSGA039838

Regulon: BGIOSGA026461 targets
